Alpha-ribazole biosynthesis in Streptomyces marianii

Class: Nucleoside biosynthesis. Proteins placed by automatic annotation (unreviewed entries).

Sub-pathway: alpha-ribazole from 5,6-dimethylbenzimidazole
Step 1 of 2: nicotinate-nucleotide--dimethylbenzimidazole phosphoribosyltransferase (EC 2.4.2.21). Genes: cobT (FEF34_32040, A0A5R9EA35), cobT (FEF34_28890, A0A5R9EEJ6)
  5,6-dimethylbenzimidazole + nicotinate beta-D-ribonucleotide = alpha-ribazole 5'-phosphate + nicotinate + H(+) [RHEA:11196]
